Organism: Ananas comosus
Source: MapMan bin assignment (PLAZA 5.0)

FtsZ prokaryotic-tubulin filaments (2):
- LOC109726438 (cell division protein FtsZ homolog 2-1, chloroplastic-like)
- Aco015623

FtsZ ring placement (7):
- Aco013000
- LOC109727639 (putative septum site-determining protein minD homolog, chloroplastic)
- LOC109713176 (cell division topological specificity factor homolog, chloroplastic-like)
- LOC109707885 (protein MULTIPLE CHLOROPLAST DIVISION SITE 1)
- Aco010328
- LOC109721707 (cell division topological specificity factor homolog, chloroplastic)
- LOC109728723 (protein ACCUMULATION AND REPLICATION OF CHLOROPLASTS 6, chloroplastic)

Dynamin-like protein (1):
LOC109723002

ARC5-recruitment factor (2):
Aco008578 LOC109709920

Regulatory protein (1):
- LOC109727383 (epimerase family protein SDR39U1 homolog, chloroplastic)

Partitioning factor (1):
Aco017403

Thylakoid integrity regulatory factor (1):
- LOC109708874 (probable transmembrane GTPase FZO-like, chloroplastic)

Peptidoglycan system (13):
Aco000377, LOC109716941, LOC109709973, Aco021659, Aco002682, Aco015657, LOC109724127, LOC109714160, Aco010253, Aco013294, Aco019296, Aco023969, Aco018718

MapMan bin: Cell cycle organisation > organelle division > plastid division
Identifier: 13.6.1
Parent bin: Cell cycle organisation > organelle division
Child terms with annotated genes: Cell cycle organisation > organelle division > plastid division > FtsZ prokaryotic-tubulin filaments (2); Cell cycle organisation > organelle division > plastid division > FtsZ ring placement (7); Cell cycle organisation > organelle division > plastid division > dynamin-like protein (ARC5) (1); Cell cycle organisation > organelle division > plastid division > ARC5-recruitment factor (PDV) (2); Cell cycle organisation > organelle division > plastid division > regulatory protein (GC1/SulA) (1); Cell cycle organisation > organelle division > plastid division > plastid-nucleoid partitioning factor (YLMG1) (1); Cell cycle organisation > organelle division > plastid division > thylakoid integrity regulatory factor (FZL) (1); Cell cycle organisation > organelle division > plastid division > peptidoglycan system (13)
